# Protein modification > phosphorylation > protein serine/threonine phosphatase superfamily > PPM/PP2C Mn/Mg-dependent phosphatase families > clade E phosphatase

Organism: Spirodela polyrhiza
Source: MapMan bin assignment (MapMan store resource 545)

Genes assigned to this bin (5):
- spipo9g0066600
- spipo21g0029100
- spipo6g0049200
- spipo10g0029200
- spipo23g0042700

Identifier: 18.4.25.2.5
Parent bin: Protein modification > phosphorylation > protein serine/threonine phosphatase superfamily > PPM/PP2C Mn/Mg-dependent phosphatase families
